Sulfate assimilation in Viridothelium virens

Class: Sulfur metabolism. Proteins placed by automatic annotation (unreviewed entries).

Member: adenylyl-sulfate kinase (EC 2.7.1.25); sulfate adenylyltransferase (EC 2.7.7.4). Genes: MET3 (EV356DRAFT_537637, A0A6A6GT87)
  adenosine 5'-phosphosulfate + ATP = 3'-phosphoadenylyl sulfate + ADP + H(+) [RHEA:24152]
  sulfate + ATP + H(+) = adenosine 5'-phosphosulfate + diphosphate [RHEA:18133]
